Organism: Alkalihalobacillus trypoxylicola. Proteins placed by automatic annotation (unreviewed entries).

Sub-pathway: L-ectoine from L-aspartate 4-semialdehyde
Step 1 of 3: diaminobutyrate--2-oxoglutarate transaminase (EC 2.6.1.76). Genes: AZF04_11475 (A0A161P4W2)
  L-2,4-diaminobutanoate + 2-oxoglutarate = L-aspartate 4-semialdehyde + L-glutamate [RHEA:11160]
Step 2 of 3: diaminobutyrate acetyltransferase (EC 2.3.1.178). Genes: ectA (AZF04_11470, A0A162CWR4)
  L-2,4-diaminobutanoate + acetyl-CoA = (2S)-4-acetamido-2-aminobutanoate + CoA + H(+) [RHEA:16901]
Step 3 of 3: ectoine synthase (EC 4.2.1.108). Genes: ectC (AZF04_11480, A0A162CWS2)
  (2S)-4-acetamido-2-aminobutanoate = L-ectoine + H2O [RHEA:17281]

Pathway: ectoine biosynthesis (amine and polyamine biosynthesis) in Alkalihalobacillus trypoxylicola.
